# Bacterial chemotaxis - Helicobacter typhlonius
KEGG pathway hty02030
Organism: Helicobacter typhlonius (Prokaryotes > Bacteria > Campylobacterota > Helicobacter)
Genes are placed on KEGG's reference pathway by orthology. The organism may not use every step.
Class: Cellular Processes > Cell motility

[Interactions and regulation (reference wiring, genes placed by orthology)]
- BN2458_PEG1824 [cheA] activates BN2458_PEG0298 [cheY], BN2458_PEG1500 [cheB] and BN2458_PEG1823 [cheV]/BN2458_PEG0303 [cheV]/BN2458_PEG1083 [cheV] by phosphorylation.
- BN2458_PEG1500 [cheB] activates and inhibits BN2458_PEG2018 [mcp] group (BN2458_PEG2018 [mcp], BN2458_PEG0170 [mcp], BN2458_PEG0122 [mcp], BN2458_PEG0469 [mcp], BN2458_PEG0992 [mcp], BN2458_PEG1103 [mcp], BN2458_PEG1439 [mcp]) by demethylation.
- BN2458_PEG2018 [mcp] group activates the complex of BN2458_PEG1825 [cheW] + BN2458_PEG1824 [cheA].
- BN2458_PEG0298 [cheY] acts indirectly on the complex of BN2458_PEG0162 [fliN]/BN2458_PEG0495 [fliN] + BN2458_PEG0161 [fliM] + BN2458_PEG1620 [fliG].
- The complex of BN2458_PEG0162 [fliN]/BN2458_PEG0495 [fliN] + BN2458_PEG0161 [fliM] + BN2458_PEG1620 [fliG] acts indirectly on the complex of BN2458_PEG1574 [motA] + BN2458_PEG1575 [motB]/BN2458_PEG1304 [motB].
- BN2458_PEG1499 [cheR] activates and inhibits BN2458_PEG2018 [mcp] group by methylation.
- BN2458_PEG0162 [fliN]/BN2458_PEG0495 [fliN] inhibits BN2458_PEG0298 [cheY] by dephosphorylation.

[Genes]
- BN2458_PEG2018: FIG00712716: Hypothetical protein [K03406]
- BN2458_PEG0170: Methyl-accepting chemotaxis protein [K03406]
- BN2458_PEG0122: Methyl-accepting chemotaxis signal transduction protein [K03406]
- BN2458_PEG0469: FIG00711100: Hypothetical protein [K03406]
- BN2458_PEG0992: Methyl-accepting chemotaxis signal transduction protein [K03406]
- BN2458_PEG1103: Methyl-accepting chemotaxis signal transduction protein [K03406]
- BN2458_PEG1439: Methyl-accepting chemotaxis signal transduction protein [K03406]
- BN2458_PEG1824: Signal transduction histidine kinase CheA [K03407; EC 2.7.13.3]
- BN2458_PEG1825: Positive regulator of CheA protein activity (CheW) [K03408]
- BN2458_PEG0298: Chemotaxis regulator-transmits chemoreceptor signals to flagelllar motor components CheY [K03413]
- BN2458_PEG1500: Chemotaxis response regulator protein-glutamate methylesterase CheB [K03412; EC 3.1.1.61, 3.5.1.44]
- BN2458_PEG1823: Chemotaxis protein CheV [K03415]
- BN2458_PEG0303: Chemotaxis protein CheV [K03415]
- BN2458_PEG1083: Chemotaxis protein CheV [K03415]
- BN2458_PEG1499: Chemotaxis protein methyltransferase CheR [K00575; EC 2.1.1.80]
- BN2458_PEG1620: Flagellar motor switch protein FliG [K02410]
- BN2458_PEG0161: Flagellar motor switch protein FliM [K02416]
- BN2458_PEG0162: Flagellar motor switch protein FliN [K02417]
- BN2458_PEG0495: Flagellar motor switch protein FliN [K02417]
- BN2458_PEG1574: Flagellar motor rotation protein MotA [K02556]
- BN2458_PEG1575: Flagellar motor rotation protein MotB [K02557]
- BN2458_PEG1304: FIG00711733: Hypothetical protein [K02557]
